Translation factors in Mariprofundus aestuarium CP-5

Genome GCF_002795805.1 (Other_Proteobacteria); 12 of 21 orthologous groups present.

- SUI1, Translation initiation factor 1 (eIF-1/SUI1) (COG0023): Ga0123461_RS10915 (WP_100278368.1, 121 aa)
- TufA, Translation elongation factor EF-Tu, a GTPase (COG0050): Ga0123461_RS01630 (WP_100276750.1, 396 aa), Ga0123461_RS12170 (WP_100278580.1, 396 aa)
- Pth, Peptidyl-tRNA hydrolase (COG0193; EC 3.1.1.29): Ga0123461_RS09565 (WP_232710124.1, 190 aa)
  an N-acyl-L-alpha-aminoacyl-tRNA + H2O = an N-acyl-L-amino acid + a tRNA + H(+)
- PrfA, Protein chain release factor RF1 (COG0216): Ga0123461_RS10425 (WP_100278276.1, 357 aa)
- Efp, Translation elongation factor P (EF-P)/translation initiation factor 5A (eIF-5A) (COG0231): Ga0123461_RS03330 (WP_100278657.1, 186 aa)
- Tsf, Translation elongation factor EF-Ts (COG0264): Ga0123461_RS04175 (WP_100277175.1, 289 aa)
- InfC, Translation initiation factor IF-3 (COG0290): Ga0123461_RS02945 (WP_232710318.1, 168 aa)
- InfA, Translation initiation factor IF-1 (COG0361): Ga0123461_RS01750 (WP_018288171.1, 72 aa)
- FusA, Translation elongation factor EF-G, a GTPase (COG0480): Ga0123461_RS01625 (WP_100276749.1, 693 aa), Ga0123461_RS07615 (WP_157819279.1, 668 aa)
- InfB, Translation initiation factor IF-2, a GTPase (COG0532): Ga0123461_RS06720 (WP_100277632.1, 1033 aa)
- PrfB, Protein chain release factor PrfB (COG1186): Ga0123461_RS04850 (WP_157819230.1, 374 aa), Ga0123461_RS05535 (WP_100277420.1, 137 aa)
- PrfC, Peptide chain release factor RF-3 (COG4108): Ga0123461_RS08160 (WP_100277881.1, 530 aa)
Not found in this genome: SUI2 (COG1093), GCD2 (COG1184), eRF1 (COG1503), GCD7 (COG1601), TIF6 (COG1976), EFB1 (COG2092), SelB (COG3276), TEF1 (COG5256), GCD11 (COG5257)
